Tryptophan metabolism in unclassified Erysipelatoclostridium (metagenomic species pangenome msp_1700)
Subsystem of Gut microbiome atlas model msp_1700, a genome-scale metabolic model of unclassified Erysipelatoclostridium (metagenomic species pangenome msp_1700). It holds 6 reactions.
The model file names no subsystems; reactions are grouped by the subsystem or pathway that their identifiers have in BiGG, VMH, KEGG or MetaCyc, so a group may be only a fragment of its pathway.

reaction | equation | compartment | EC | gene rule | PMID
Tryptamine:oxygen oxidoreductase(deaminating)(flavin-containing) | H2O + O2 + Tryptamine → NH3 + H2O2 + Indoleacetaldehyde | cytosol | 1.4.3.4, 1.4.3.6, 1.4.3.22 | - | -
Indole-3-acetaldehyde:NAD+ oxidoreductase | H2O + NAD + Indoleacetaldehyde → NADH + 2 H+ + Indoleacetate | cytosol | 1.2.1.3 | - | -
5-Hydroxytryptamine:oxygen | H2O + O2 + Serotonin → NH3 + H2O2 + 5-Hydroxyindoleacetaldehyde | cytosol | 1.4.3.4 | - | -
5-Hydroxyindoleacetaldehyde:NAD+ oxidoreductase | H2O + NAD + 5-Hydroxyindoleacetaldehyde → NADH + 2 H+ + 5-Hydroxyindoleacetate | cytosol | 1.2.1.3 | - | -
3-Hydroxykynurenamine:oxygen | O2 + 3-Hydroxykynurenamine → NH3 + H2O2 + Quinoline-4,8-diol | cytosol | 1.4.3.4 | - | -
5-Hydroxykynurenamine:oxygen | O2 + 5-Hydroxykynurenamine → NH3 + H2O2 + Quinoline-4,6-diol | cytosol | 1.4.3.4 | - | -